Organism: Brachypodium distachyon
Source: MapMan bin assignment (PLAZA 5.0)

Genes assigned to this bin (2):
- Bradi3g11037
- LOC104581510 (uncharacterized LOC104581510)

MapMan bin: RNA biosynthesis > RNA polymerase III-dependent transcription > TFIIIb transcription factor complex > component BDP1
Identifier: 15.4.3.2
Parent bin: RNA biosynthesis > RNA polymerase III-dependent transcription > TFIIIb transcription factor complex
